Organism: Mus musculus (translated from human by orthology)
Evidence: text mining, prediction, high-throughput screens or automatic expansion of pathway diagrams; not curated as such by hand

Text-mined or predicted regulation:
1. [this gene product] ([this gene product]) induces transcription of [this gene product] [ExTRI; PMID 17307147, 19622751, 23716639]
2. Atf4 (Cyclic AMP-dependent transcription factor ATF-4) induces transcription of [this gene product] [ExTRI; PMID 15297438]
3. Cebpb (CCAAT/enhancer-binding protein beta) represses transcription of [this gene product] [GEREDB; PMID 19955657]
4. Nfkb1 (Nuclear factor NF-kappa-B p105 subunit) induces transcription of [this gene product] [ExTRI; PMID 17307147]
5. Transcription factors without a cited paper, each regulates transcription of [this gene product]: Cebpa, Ctcf, Ets1, Gata2, Gata3, Spi1 [PAZAR, DoRothEA confidence D]; Foxa1 [ENCODE-proximal, PAZAR, DoRothEA confidence D]; Foxa2 [ENCODE-proximal]; Myc [RegNetwork, TRED, DoRothEA confidence D]; Stat1 [ARACNe-GTEx, PAZAR, DoRothEA confidence D]

Target: Atf6
Identifier: F6VAN0
Protein name: Cyclic AMP-dependent transcription factor ATF-6 alpha